A KEGG organism pathway
Organism: Myotis myotis (greater mouse-eared bat) (Eukaryotes > Animals > Mammals > Chiroptera)
Genes are placed on KEGG's reference pathway by orthology. The organism may not use every step.

Interactions and regulation (reference wiring, genes placed by orthology)
* FJX1 inhibits DCHS2/DCHS1.
* DCHS2/DCHS1 binds FAT4.
* 118650242 [CSNK1E] activates FAT4 by phosphorylation.
* LIX1L activates FAT4.
* LLGL1/LLGL2 inhibits PRKCI.
* PRKCI indirectly activates RASSF2/RASSF4.
* RASSF2/RASSF4 inhibits STK3.
* STK3 activates LATS2/LATS1 and MOB1A/MOB1B by phosphorylation.
* LATS2/LATS1 inhibits YAP1 by phosphorylation.
* ACTB/ACTG1/118674776 [ACTB_G1] indirectly inhibits LATS2/LATS1.
* RERE binds FAT4.
* FJX1 activates FAT4.
* TP63 activates STK3.
* MAPK9 group (MAPK9, MAPK10, MAPK8, 118652068 [JNK]) indirectly inhibits LATS2/LATS1.
* NF2 binds WWC1.
* NF2 activates SAV1.
* WWC1 activates SAV1.
* The complex of YAP1 + TEAD4 group (TEAD4, TEAD2, TEAD3, TEAD1) induces expression of CCNE1/CCNE2, MYC, WWC1, FJX1, CRB2 and WNT1.
* CRB2 binds CRB2.
* LIMD1/WTIP/AJUBA inhibits SAV1 and LATS2/LATS1.
* LLGL1/LLGL2 indirectly inhibits YAP1.
* The complex of TSHZ3/TSHZ1/TSHZ2 + YAP1 induces expression of MYC.

Genes
* WNT1 (118650977): proto-oncogene Wnt-1 [K03209]
* PPP2R1A (118649206): serine/threonine-protein phosphatase 2A 65 kDa regulatory subunit A alpha isoform [K03456]
* PPP2R1B (118664327): serine/threonine-protein phosphatase 2A 65 kDa regulatory subunit A beta isoform isoform X1 [K03456]
* PARD3 (118676463): partitioning defective 3 homolog isoform X1 [K04237]
* PPP2R2B (118658359): serine/threonine-protein phosphatase 2A 55 kDa regulatory subunit B beta isoform isoform X1 [K04354]
* PPP2R2A (118659262): serine/threonine-protein phosphatase 2A 55 kDa regulatory subunit B alpha isoform isoform X1 [K04354]
* PPP2R2C (118666309): protein phosphatase 2, regulatory subunit B, gamma isoform X1 [K04354]
* PPP2R2D (118669650): serine/threonine-protein phosphatase 2A 55 kDa regulatory subunit B delta isoform isoform X1 [K04354]
* MYC (118670599): myc proto-oncogene protein [K04377]
* PPP2CB (118650809): serine/threonine-protein phosphatase 2A catalytic subunit beta isoform isoform X1 [K04382; EC 3.1.3.16]
* PPP2CA (118658020): serine/threonine-protein phosphatase 2A catalytic subunit alpha isoform [K04382; EC 3.1.3.16]
* STK3 (118670667): serine/threonine kinase 3 [K04412]
* 118652068: mitogen-activated protein kinase 9-like [K04440; EC 2.7.11.24]
* MAPK9 (118657754): mitogen-activated protein kinase 9 isoform X1 [K04440; EC 2.7.11.24]
* MAPK10 (118670993): mitogen-activated protein kinase 10 isoform X1 [K04440; EC 2.7.11.24]
* MAPK8 (118679322): mitogen-activated protein kinase 8 isoform X1 [K04440; EC 2.7.11.24]
* SMAD1 (118658070): mothers against decapentaplegic homolog 1 [K04676]
* RERE (118676675): arginine-glutamic acid dipeptide repeats protein isoform X1 [K05628]
* ACTB (118659361): actin, cytoplasmic 1 [K05692]
* ACTG1 (118671408): actin, cytoplasmic 2 [K05692]
* 118674776: LOW QUALITY PROTEIN: actin-like [K05692]
* PRKCI (118675320): protein kinase C iota type isoform X1 [K06069; EC 2.7.11.13]
* PALS1 (118656732): MAGUK p55 subfamily member 5 isoform X1 [K06091]
* PARD6G (118662903): partitioning defective 6 homolog gamma [K06093]
* PARD6B (118663118): partitioning defective 6 homolog beta isoform X1 [K06093]
* PARD6A (118674364): partitioning defective 6 homolog alpha [K06093]
* LLGL1 (118649344): lethal(2) giant larvae protein homolog 1 isoform X1 [K06094]
* LLGL2 (118671285): LLGL scribble cell polarity complex component 2 isoform X1 [K06094]
* MPDZ (118667548): multiple PDZ domain protein [K06095]
* CCNE1 (118653038): G1/S-specific cyclin-E1 [K06626]
* CCNE2 (118670629): G1/S-specific cyclin-E2 isoform X1 [K06626]
* YWHAE (118671895): 14-3-3 protein epsilon isoform X1 [K06630]
* MOB1A (118668844): MOB kinase activator 1 [K06685]
* MOB1B (118669678): MOB kinase activator 1 [K06685]
* LATS2 (118649929): serine/threonine-protein kinase LATS2 isoform X1 [K08791; EC 2.7.11.1]
* LATS1 (118660802): serine/threonine-protein kinase LATS1 isoform X1 [K08791; EC 2.7.11.1]
* 118650242: casein kinase I isoform X1 [K08960; EC 2.7.11.1]
* TSHZ3 (118653032): teashirt homolog 3 isoform X1 [K09236]
* TSHZ1 (118662421): teashirt homolog 1 [K09236]
* TSHZ2 (118663136): teashirt homolog 2 isoform X1 [K09236]
* TEAD4 (118651961): transcriptional enhancer factor TEF-3 isoform X1 [K09448]
* TEAD2 (118655416): transcriptional enhancer factor TEF-4 [K09448]
* TEAD3 (118660077): transcriptional enhancer factor TEF-5 isoform X1 [K09448]
* TEAD1 (118664838): transcriptional enhancer factor TEF-1 isoform X1 [K09448]
* RASSF2 (118662881): Ras association domain-containing protein 2/4 [K09851]
* RASSF4 (118679329): Ras association domain-containing protein 2/4 [K09851]
* TP63 (118675247): tumor protein 63 isoform X1 [K10149]
* DLG1 (118677032): disks large homolog 1 isoform X1 [K12076]
* SCRIB (118653067): protein scribble homolog isoform X1 [K16175]
* YWHAB (118663627): 14-3-3 protein beta/alpha isoform X1 [K16197]
* YWHAQ (118669295): 14-3-3 protein theta [K16197]
* YWHAZ (118670689): 14-3-3 protein zeta/delta [K16197]
* DCHS2 (118657600): protocadherin-16/23 [K16507]
* DCHS1 (118664769): protocadherin-16/23 [K16507]
* FAT4 (118658370): protocadherin Fat 4 [K16669]
* LIX1L (118673495): LIX1-like protein [K16673]
* FJX1 (118665136): four-jointed box protein 1 [K16674]
* ZDHHC14 (118659856): probable palmitoyltransferase ZDHHC14 isoform X1 [K16675; EC 2.3.1.225]
* ZDHHC18 (118675847): palmitoyltransferase ZDHHC18 [K16675; EC 2.3.1.225]
* LPP (118675946): lipoma-prefererred partner [K16676]
* CRB2 (118667674): protein crumbs [K16681]
* LIMD1 (118668308): LIM domain-containing protein 1 isoform X1 [K16682]
* WTIP (118674537): Wilms tumor protein 1-interacting protein isoform X1 [K16682]
* AJUBA (118679244): LIM domain-containing protein ajuba isoform X1 [K16682]
* NF2 (118678256): merlin isoform X1 [K16684]
* WWC1 (118657944): protein KIBRA [K16685]
* SAV1 (118655050): scaffold protein salvador [K16686]
* YAP1 (118664473): transcriptional coactivator YAP1 [K16687]
* DLG5 (118670186): discs large protein 5 [K24050]

Name of this pathway: Hippo signaling pathway - fly - Myotis myotis (greater mouse-eared bat)
KEGG pathway mmyo04391
Class: Environmental Information Processing > Signal transduction

Hippo signaling is an evolutionarily conserved signaling pathway that controls organ size during development from flies to humans. The core of the drosophila pathway is a kinase cascade consisting of four proteins including Hippo, Salvador, Warts and Mats. Upon activation by stimuli such as high cell density in cell culture, the Hippo pathway kinase cascade phosphorylates and inhibits the transcriptional co-activator Yorkie, thereby promoting cell apoptosis and restricting organ size overgrowth. When the Hippo pathway is inactivated, Yorkie translocates into the nucleus to bind to transcriptional factors to promote cell growth and proliferation.
